Organism: Lotus japonicus
Source: MapMan bin assignment (MapMan store resource 543)

Catalytic subunit LCB1 (1):
lotjagi5g1v0029100

Catalytic subunit LCB2 (1):
lotjagi4g1v0017900

MapMan bin: Lipid metabolism > sphingolipid metabolism > ceramide biosynthesis > serine C-palmitoyltransferase activity > serine C-palmitoyltransferase complex
Identifier: 5.4.1.1.1
Parent bin: Lipid metabolism > sphingolipid metabolism > ceramide biosynthesis > serine C-palmitoyltransferase activity
Child terms with annotated genes: Lipid metabolism > sphingolipid metabolism > ceramide biosynthesis > serine C-palmitoyltransferase activity > serine C-palmitoyltransferase complex > catalytic subunit LCB1 (1); Lipid metabolism > sphingolipid metabolism > ceramide biosynthesis > serine C-palmitoyltransferase activity > serine C-palmitoyltransferase complex > catalytic subunit LCB2 (1)
